Urate degradation in Methylobacterium symbioticum

Class: Purine metabolism. Proteins placed by automatic annotation (unreviewed entries).

Sub-pathway: (S)-allantoin from urate
Step 1 of 3: factor independent urate hydroxylase (EC 1.7.3.3). Genes: uox (MET9862_04457, A0A509EHI3)
  urate + O2 + H2O = 5-hydroxyisourate + H2O2 [RHEA:21368]
Step 3 of 3: 2-oxo-4-hydroxy-4-carboxy-5-ureidoimidazoline decarboxylase (EC 4.1.1.97); hydroxyisourate hydrolase (EC 3.5.2.17). Genes: pucL (MET9862_04458, A0A509EI50)
  5-hydroxy-2-oxo-4-ureido-2,5-dihydro-1H-imidazole-5-carboxylate + H(+) = (S)-allantoin + CO2 [RHEA:26301]
  5-hydroxyisourate + H2O = 5-hydroxy-2-oxo-4-ureido-2,5-dihydro-1H-imidazole-5-carboxylate + H(+) [RHEA:23736]
